Efferocytosis - Chelatococcus daeguensis
KEGG pathway cdq04148
Organism: Chelatococcus daeguensis (Prokaryotes > Bacteria > Alphaproteobacteria > Chelatococcus)
Derived from the reference map by orthology, which does not show that the pathway is active here.
Class: Cellular Processes > Transport and catabolism

Genes
* BOQ54_05275: arginase [K01476; EC 3.5.3.1]
* BOQ54_14585: ornithine decarboxylase [K01581; EC 4.1.1.17]
* BOQ54_13260: ubiquinol-cytochrome c reductase iron-sulfur subunit [K00411; EC 7.1.1.8]
